A KEGG organism pathway
Organism: Colius striatus (speckled mousebird) (Eukaryotes > Animals > Birds > other Telluraves)
The steps and any description are KEGG's general ones. This genome's genes are matched to them by orthology.

[Reaction sequence 1]
1) 1-Phosphatidyl-D-myo-inositol => 1-Phosphatidyl-1D-myo-inositol 4-phosphate. ATP + 1-Phosphatidyl-D-myo-inositol <=> ADP + 1-Phosphatidyl-1D-myo-inositol 4-phosphate (R03361, EC 2.7.1.67). Catalysed by phosphatidylinositol 4-kinase A: PI4KA (104554004); phosphatidylinositol 4-kinase type 2: PI4K2B (104550804), PI4K2A (104555993).
2) 1-Phosphatidyl-1D-myo-inositol 4-phosphate => 1-Phosphatidyl-D-myo-inositol 4,5-bisphosphate. ATP + 1-Phosphatidyl-1D-myo-inositol 4-phosphate <=> ADP + 1-Phosphatidyl-D-myo-inositol 4,5-bisphosphate (R03469, EC 2.7.1.68). Catalysed by 1-phosphatidylinositol-4-phosphate 5-kinase: PIP5K1C (104556177), PIP5K1A (104558286).
3) 1-Phosphatidyl-D-myo-inositol 4,5-bisphosphate => D-myo-Inositol 1,4,5-trisphosphate. 1-Phosphatidyl-D-myo-inositol 4,5-bisphosphate + H2O <=> D-myo-Inositol 1,4,5-trisphosphate + 1,2-Diacyl-sn-glycerol (R03435, EC 3.1.4.11). Catalysed by phosphatidylinositol phospholipase C, delta: PLCD1 (104556560), PLCD4 (104557982); phosphatidylinositol phospholipase C, beta: PLCB2 (104552850), PLCB1 (104557540); phosphatidylinositol phospholipase C, gamma-2: PLCG2 (104563586); phosphatidylinositol phospholipase C, zeta: PLCZ1 (104558987); phosphatidylinositol phospholipase C, eta: PLCH1 (104553281), PLCH2 (104563723).
4) D-myo-Inositol 1,4,5-trisphosphate => 1D-myo-Inositol 1,3,4,5-tetrakisphosphate. ATP + D-myo-Inositol 1,4,5-trisphosphate <=> ADP + 1D-myo-Inositol 1,3,4,5-tetrakisphosphate (R03433, EC 2.7.1.127). Catalysed by 1D-myo-inositol-triphosphate 3-kinase: ITPKA (104558789).

[Reaction sequence 2]
1) 1D-myo-Inositol 1,3,4-trisphosphate => 1D-myo-Inositol 1,3,4,6-tetrakisphosphate. ATP + 1D-myo-Inositol 1,3,4-trisphosphate <=> ADP + 1D-myo-Inositol 1,3,4,6-tetrakisphosphate (R03429, EC 2.7.1.159). Catalysed by inositol-1,3,4-trisphosphate 5/6-kinase / inositol-tetrakisphosphate 1-kinase: ITPK1 (104563893).
2) 1D-myo-Inositol 1,3,4,6-tetrakisphosphate => 1D-myo-Inositol 1,3,4,5,6-pentakisphosphate. ATP + 1D-myo-Inositol 1,3,4,6-tetrakisphosphate <=> ADP + 1D-myo-Inositol 1,3,4,5,6-pentakisphosphate (R03478, EC 2.7.1.140). Catalysed by inositol-polyphosphate multikinase: IPMK (104551180).
3) 1D-myo-Inositol 1,3,4,5,6-pentakisphosphate => Phytic acid. Phytic acid + ADP <=> 1D-myo-Inositol 1,3,4,5,6-pentakisphosphate + ATP (R05202, EC 2.7.1.158). Catalysed by inositol-pentakisphosphate 2-kinase: IPPK (104549916).

[Reaction sequence 3 (genes listed for only part of it)]
1) 1D-myo-Inositol 1,3,4,5-tetrakisphosphate => 1D-myo-Inositol 1,3,4-trisphosphate. 1D-myo-Inositol 1,3,4,5-tetrakisphosphate + H2O <=> 1D-myo-Inositol 1,3,4-trisphosphate + Orthophosphate (R03430, EC 3.1.3.56). Catalysed by inositol polyphosphate 5-phosphatase INPP5J/K: INPP5K (104551206).
2) 1D-myo-Inositol 1,3,4-trisphosphate => D-myo-Inositol 3,4-bisphosphate. Reaction R03427. No gene is listed for this step.
3) D-myo-Inositol 3,4-bisphosphate => 1D-myo-Inositol 3-phosphate. D-myo-Inositol 3,4-bisphosphate + H2O <=> 1D-myo-Inositol 3-phosphate + Orthophosphate (R04372, EC 3.1.3.66). Catalysed by inositol polyphosphate-4-phosphatase: INPP4A (104558063).
4) 1D-myo-Inositol 3-phosphate => myo-Inositol. 1D-myo-Inositol 3-phosphate + H2O <=> myo-Inositol + Orthophosphate (R01187, EC 3.1.3.25). Catalysed by myo-inositol-1(or 4)-monophosphatase: IMPA1 (104551004).

[Further reactions]
- 1-Phosphatidyl-D-myo-inositol => Inositol 1-phosphate. 1-Phosphatidyl-D-myo-inositol + H2O <=> Inositol 1-phosphate + 1,2-Diacyl-sn-glycerol (R03332, EC 3.1.4.11). Catalysed by phosphatidylinositol phospholipase C, delta: PLCD1, PLCD4; phosphatidylinositol phospholipase C, beta: PLCB2, PLCB1; phosphatidylinositol phospholipase C, gamma-2: PLCG2; phosphatidylinositol phospholipase C, zeta: PLCZ1; phosphatidylinositol phospholipase C, eta: PLCH1, PLCH2.
- Inositol 1-phosphate => myo-Inositol. Inositol 1-phosphate + H2O <=> myo-Inositol + Orthophosphate (R01185, EC 3.1.3.25). Catalysed by myo-inositol-1(or 4)-monophosphatase: IMPA1.
- 3-Oxopropanoate => Acetyl-CoA. 3-Oxopropanoate + CoA + NAD+ <=> Acetyl-CoA + CO2 + NADH + H+ (R00705, EC 1.2.1.18, 1.2.1.27). Catalysed by malonate-semialdehyde dehydrogenase (acetylating) / methylmalonate-semialdehyde dehydrogenase: ALDH6A1 (104554922).
- 3-Oxopropanoate => Acetyl-CoA. 3-Oxopropanoate + CoA + NADP+ <=> Acetyl-CoA + CO2 + NADPH + H+ (R00706, EC 1.2.1.18). Catalysed by malonate-semialdehyde dehydrogenase (acetylating) / methylmalonate-semialdehyde dehydrogenase: ALDH6A1.
- Glycerone phosphate => D-Glyceraldehyde 3-phosphate. D-Glyceraldehyde 3-phosphate <=> Glycerone phosphate (R01015, EC 5.3.1.1). Catalysed by triosephosphate isomerase (TIM): TPI1 (104556475).
- 1-Phosphatidyl-D-myo-inositol => 1-Phosphatidyl-1D-myo-inositol 3-phosphate. ATP + 1-Phosphatidyl-D-myo-inositol <=> ADP + 1-Phosphatidyl-1D-myo-inositol 3-phosphate (R03362, EC 2.7.1.137, 2.7.1.154). Catalysed by phosphatidylinositol 3-kinase: PIK3C3 (104554577); phosphatidylinositol-4-phosphate 3-kinase: PIK3C2A (104560139).
- 1-Phosphatidyl-1D-myo-inositol 3-phosphate => 1-Phosphatidyl-D-myo-inositol. 1-Phosphatidyl-1D-myo-inositol 3-phosphate + H2O <=> 1-Phosphatidyl-D-myo-inositol + Orthophosphate (R03363, EC 3.1.3.64, 3.1.3.67). Catalysed by myotubularin: MTM1 (104556185); phosphatidylinositol-3,4,5-trisphosphate 3-phosphatase and dual-specificity protein phosphatase PTEN: PTEN (104563845).
- Phosphatidylinositol-3,4,5-trisphosphate => 1-Phosphatidyl-D-myo-inositol 4,5-bisphosphate. Phosphatidylinositol-3,4,5-trisphosphate + H2O <=> 1-Phosphatidyl-D-myo-inositol 4,5-bisphosphate + Orthophosphate (R04513, EC 3.1.3.67). Catalysed by phosphatidylinositol-3,4,5-trisphosphate 3-phosphatase and dual-specificity protein phosphatase PTEN: PTEN.
- 1-Phosphatidyl-D-myo-inositol 4,5-bisphosphate => 1-Phosphatidyl-1D-myo-inositol 4-phosphate. 1-Phosphatidyl-D-myo-inositol 4,5-bisphosphate + H2O <=> 1-Phosphatidyl-1D-myo-inositol 4-phosphate + Orthophosphate (R04404, EC 3.1.3.36). Catalysed by inositol polyphosphate 5-phosphatase INPP5B/F: OCRL (104560427); inositol polyphosphate 5-phosphatase INPP5E: INPP5E (104550869); synaptojanin: SYNJ2 (104549379).
- 1-Phosphatidyl-1D-myo-inositol 4-phosphate => 1-Phosphatidyl-1D-myo-inositol 3,4-bisphosphate. ATP + 1-Phosphatidyl-1D-myo-inositol 4-phosphate <=> ADP + 1-Phosphatidyl-1D-myo-inositol 3,4-bisphosphate (R05795, EC 2.7.1.154). Catalysed by phosphatidylinositol-4-phosphate 3-kinase: PIK3C2A.
- 1-Phosphatidyl-1D-myo-inositol 3,4-bisphosphate => 1-Phosphatidyl-1D-myo-inositol 3-phosphate. 1-Phosphatidyl-1D-myo-inositol 3,4-bisphosphate + H2O <=> 1-Phosphatidyl-1D-myo-inositol 3-phosphate + Orthophosphate (R07299, EC 3.1.3.66). Catalysed by inositol polyphosphate-4-phosphatase: INPP4A.
- 1-Phosphatidyl-1D-myo-inositol 3-phosphate => 1-Phosphatidyl-1D-myo-inositol 3,5-bisphosphate. ATP + 1-Phosphatidyl-1D-myo-inositol 3-phosphate <=> ADP + 1-Phosphatidyl-1D-myo-inositol 3,5-bisphosphate (R05802, EC 2.7.1.150). Catalysed by 1-phosphatidylinositol-3-phosphate 5-kinase: PIKFYVE (104552683).
- 1-Phosphatidyl-1D-myo-inositol 3,5-bisphosphate => 1-Phosphatidyl-1D-myo-inositol 5-phosphate. 1-Phosphatidyl-1D-myo-inositol 3,5-bisphosphate + H2O <=> 1-Phosphatidyl-1D-myo-inositol 5-phosphate + Orthophosphate (R10928, EC 3.1.3.95). Catalysed by myotubularin: MTM1; myotubularin-related protein 1/2: MTMR1 (104550736), MTMR2 (104552921); myotubularin-related protein 3/4: MTMR4 (104552807), MTMR3 (104563975); myotubularin-related protein 6/7/8: MTMR7 (104549973), MTMR6 (104555238), MTMR8 (104557203); myotubularin-related protein 14: MTMR14 (104555347).
- 1-Phosphatidyl-1D-myo-inositol 5-phosphate => 1-Phosphatidyl-D-myo-inositol 4,5-bisphosphate. ATP + 1-Phosphatidyl-1D-myo-inositol 5-phosphate <=> ADP + 1-Phosphatidyl-D-myo-inositol 4,5-bisphosphate (R05803, EC 2.7.1.149). Catalysed by 1-phosphatidylinositol-5-phosphate 4-kinase: PIP4K2A (104557635), PIP4K2C (104558935), PIP4K2B (104562305).
- 1-Phosphatidyl-D-myo-inositol 4,5-bisphosphate => Phosphatidylinositol-3,4,5-trisphosphate. ATP + 1-Phosphatidyl-D-myo-inositol 4,5-bisphosphate <=> ADP + Phosphatidylinositol-3,4,5-trisphosphate (R04545, EC 2.7.1.153). Catalysed by phosphatidylinositol-4,5-bisphosphate 3-kinase catalytic subunit alpha/beta/delta: PIK3CA (104550081), PIK3CD (104553602); phosphatidylinositol-4,5-bisphosphate 3-kinase catalytic subunit gamma: PIK3CG (104549153).
- Phosphatidylinositol-3,4,5-trisphosphate => 1-Phosphatidyl-1D-myo-inositol 3,4-bisphosphate. Phosphatidylinositol-3,4,5-trisphosphate + H2O <=> 1-Phosphatidyl-1D-myo-inositol 3,4-bisphosphate + Orthophosphate (R09827, EC 3.1.3.36, 3.1.3.86). Catalysed by inositol polyphosphate 5-phosphatase INPP5B/F: OCRL; phosphatidylinositol-3,4,5-trisphosphate 5-phosphatase 1: INPP5D (104555234); inositol polyphosphate 5-phosphatase INPP5E: INPP5E; synaptojanin: SYNJ2.
- 1-Phosphatidyl-1D-myo-inositol 3,5-bisphosphate => 1-Phosphatidyl-1D-myo-inositol 3-phosphate. 1-Phosphatidyl-1D-myo-inositol 3,5-bisphosphate + H2O <=> 1-Phosphatidyl-1D-myo-inositol 3-phosphate + Orthophosphate (R12124, EC 3.1.3.-). Catalysed by phosphatidylinositol 3,5-bisphosphate 5-phosphatase: FIG4 (104559719).
- 1-Phosphatidyl-1D-myo-inositol 4-phosphate => 1-Phosphatidyl-D-myo-inositol. 1-Phosphatidyl-1D-myo-inositol 4-phosphate + H2O <=> 1-Phosphatidyl-D-myo-inositol + Orthophosphate (R11680, EC 3.1.3.-). Catalysed by phosphatidylinositol 4-phosphatase: SACM1L (104550771); phosphatidylinositol 4-phosphatase: INPP5F (104559002).
- D-myo-Inositol 1,4,5-trisphosphate => 1D-myo-Inositol 1,4-bisphosphate. D-myo-Inositol 1,4,5-trisphosphate + H2O <=> 1D-myo-Inositol 1,4-bisphosphate + Orthophosphate (R03394, EC 3.1.3.56). Catalysed by inositol polyphosphate 5-phosphatase INPP5J/K: INPP5K.
- myo-Inositol 4-phosphate => myo-Inositol. myo-Inositol 4-phosphate + H2O <=> myo-Inositol + Orthophosphate (R01186, EC 3.1.3.25). Catalysed by myo-inositol-1(or 4)-monophosphatase: IMPA1.
- D-myo-Inositol 1,4,5-trisphosphate => 1D-myo-Inositol 1,4,5,6-tetrakisphosphate. ATP + D-myo-Inositol 1,4,5-trisphosphate <=> ADP + 1D-myo-Inositol 1,4,5,6-tetrakisphosphate (R05800, EC 2.7.1.151). Catalysed by inositol-polyphosphate multikinase: IPMK.
- 1D-myo-Inositol 1,4,5,6-tetrakisphosphate => 1D-myo-Inositol 1,3,4,5,6-pentakisphosphate. ATP + 1D-myo-Inositol 1,4,5,6-tetrakisphosphate <=> ADP + 1D-myo-Inositol 1,3,4,5,6-pentakisphosphate (R05801, EC 2.7.1.151). Catalysed by inositol-polyphosphate multikinase: IPMK.
- 1D-myo-Inositol 1,3,4,5-tetrakisphosphate => D-myo-Inositol 1,4,5-trisphosphate. 1D-myo-Inositol 1,3,4,5-tetrakisphosphate + H2O <=> D-myo-Inositol 1,4,5-trisphosphate + Orthophosphate (R03434, EC 3.1.3.62). Catalysed by multiple inositol-polyphosphate phosphatase / 2,3-bisphosphoglycerate 3-phosphatase: MINPP1 (104558867).
- 1D-myo-Inositol 1,3,4-trisphosphate => 1D-myo-Inositol 1,3,4,5-tetrakisphosphate. ATP + 1D-myo-Inositol 1,3,4-trisphosphate <=> ADP + 1D-myo-Inositol 1,3,4,5-tetrakisphosphate (R03428, EC 2.7.1.159). Catalysed by inositol-1,3,4-trisphosphate 5/6-kinase / inositol-tetrakisphosphate 1-kinase: ITPK1.
- Phytic acid => 1-Diphosinositol pentakisphosphate. ATP + Phytic acid <=> ADP + 1-Diphosinositol pentakisphosphate (R05799, EC 2.7.4.24). Catalysed by inositol-hexakisphosphate/diphosphoinositol-pentakisphosphate 1-kinase: PPIP5K2 (104555362), PPIP5K1 (104560193).
- 1-Diphosinositol pentakisphosphate => 1D-myo-Inositol 1,5-bis(diphosphate) 2,3,4,6-tetrakisphosphate. ATP + 1-Diphosinositol pentakisphosphate <=> ADP + 1D-myo-Inositol 1,5-bis(diphosphate) 2,3,4,6-tetrakisphosphate (R10548, EC 2.7.4.21). Catalysed by inositol-hexakisphosphate 5-kinase: IP6K2 (104551405), IP6K3 (104553636), IP6K1 (104554941).
- Phytic acid => 5-PP-InsP5. ATP + Phytic acid <=> ADP + 5-PP-InsP5 (R09087, EC 2.7.4.21). Catalysed by inositol-hexakisphosphate 5-kinase: IP6K2, IP6K3, IP6K1.
- 5-PP-InsP5 => 1D-myo-Inositol 1,5-bis(diphosphate) 2,3,4,6-tetrakisphosphate. ATP + 5-PP-InsP5 <=> ADP + 1D-myo-Inositol 1,5-bis(diphosphate) 2,3,4,6-tetrakisphosphate (R08964, EC 2.7.4.24). Catalysed by inositol-hexakisphosphate/diphosphoinositol-pentakisphosphate 1-kinase: PPIP5K2, PPIP5K1.
- D-myo-Inositol 1,3-bisphosphate => Inositol 1-phosphate. D-myo-Inositol 1,3-bisphosphate + H2O <=> Inositol 1-phosphate + Orthophosphate (R03330, EC 3.1.3.64). Catalysed by myotubularin: MTM1.
- 1D-myo-Inositol 3,4,5,6-tetrakisphosphate <=> 1D-myo-Inositol 1,3,4,5,6-pentakisphosphate. ATP + 1D-myo-Inositol 3,4,5,6-tetrakisphosphate <=> ADP + 1D-myo-Inositol 1,3,4,5,6-pentakisphosphate (R03479, EC 2.7.1.134). Catalysed by inositol-1,3,4-trisphosphate 5/6-kinase / inositol-tetrakisphosphate 1-kinase: ITPK1.

This pathway is Inositol phosphate metabolism - Colius striatus (speckled mousebird).
KEGG pathway csti00562
Class: Metabolism > Carbohydrate metabolism

[Modules complete in this genome]
- Inositol phosphate metabolism, PI=> PIP2 => Ins(1,4,5)P3 => Ins(1,3,4,5)P4 (M00130)
- Inositol phosphate metabolism, Ins(1,3,4)P3 => phytate (M00132)
